# N-Glycan biosynthesis - Mangifera indica (mango)
KEGG pathway minc00510
Organism: Mangifera indica (mango) (Eukaryotes > Plants > Eudicots > Sumac family)
The steps and any description are KEGG's general ones. This genome's genes are matched to them by orthology.
Class: Metabolism > Glycan biosynthesis and metabolism

N-glycans or asparagine-linked glycans are major constituents of glycoproteins in eukaryotes. N-glycans are covalently attached to asparagine with the consensus sequence of Asn-X-Ser/Thr by an N-glycosidic bond, GlcNAc b1- Asn. Biosynthesis of N-glycans begins on the cytoplasmic face of the ER membrane with the transferase reaction of UDP-GlcNAc and the lipid-like precursor P-Dol (dolichol phosphate) to generate GlcNAc a1- PP-Dol. After sequential addition of monosaccharides by ALG glycosyltransferases, the N-glycan precursor is attached by the OST (oligosaccharyltransferase) complex to the polypeptide chain that is being synthesized and translocated through the ER membrane. The protein-bound N-glycan precursor is subsequently trimmed, extended, and modified in the ER and Golgi by a complex series of reactions catalyzed by membrane-bound glycosidases and glycosyltransferases. N-glycans thus synthesized are classified into three types: high-mannose type, complex type, and hybrid type. Defects in N-glycan biosynthesis lead to a variety of human diseases known as congenital disorders of glycosylation.

## N-glycan precursor biosynthesis (module M00055, complete in this genome)
1. Dolichyl phosphate => N-Acetyl-D-glucosaminyldiphosphodolichol. UDP-N-acetyl-alpha-D-glucosamine + Dolichyl phosphate <=> UMP + N-Acetyl-D-glucosaminyldiphosphodolichol (R05969, EC 2.7.8.15). Catalysed by UDP-N-acetylglucosamine--dolichyl-phosphate N-acetylglucosaminephosphotransferase: 123226078.
2. N-Acetyl-D-glucosaminyldiphosphodolichol => N,N'-Chitobiosyldiphosphodolichol. UDP-N-acetyl-D-glucosamine + N-Acetyl-D-glucosaminyldiphosphodolichol <=> UDP + N,N'-Chitobiosyldiphosphodolichol (R05970, EC 2.4.1.141). Catalysed by beta-1,4-N-acetylglucosaminyltransferase: 123198559, 123220109; beta-1,4-N-acetylglucosaminyltransferase: 123192820, 123218707.
3. N,N'-Chitobiosyldiphosphodolichol => (GlcNAc)2 (Man)1 (PP-Dol)1. GDP-D-mannose + N,N'-Chitobiosyldiphosphodolichol <=> GDP + G00003 (R05972, EC 2.4.1.142). Catalysed by beta-1,4-mannosyltransferase: 123229196.
4. (GlcNAc)2 (Man)1 (PP-Dol)1 => (GlcNAc)2 (Man)2 (PP-Dol)1. GDP-D-mannose + G00003 <=> GDP + G00004 (R05973, EC 2.4.1.132). Catalysed by alpha-1,3/alpha-1,6-mannosyltransferase: 123195863, 123202187.
5. (GlcNAc)2 (Man)2 (PP-Dol)1 => (GlcNAc)2 (Man)3 (PP-Dol)1. GDP-D-mannose + G00004 <=> GDP + G00005 (R06238, EC 2.4.1.257). Catalysed by alpha-1,3/alpha-1,6-mannosyltransferase: 123195863, 123202187.
6. (GlcNAc)2 (Man)3 (PP-Dol)1 => (GlcNAc)2 (Man)4 (PP-Dol)1. G00005 + GDP-D-mannose <=> G10526 + GDP (R06127, EC 2.4.1.131). Catalysed by alpha-1,2-mannosyltransferase: 123193516, 123226977.
7. (GlcNAc)2 (Man)4 (PP-Dol)1 => (GlcNAc)2 (Man)5 (PP-Dol)1. G10526 + GDP-D-mannose <=> G00006 + GDP (R06128, EC 2.4.1.131). Catalysed by alpha-1,2-mannosyltransferase: 123193516, 123226977.
8. (GlcNAc)2 (Man)5 (PP-Dol)1 => (GlcNAc)2 (Man)6 (PP-Dol)1. Dolichyl phosphate D-mannose + G00006 <=> Dolichyl phosphate + G10595 (R06258, EC 2.4.1.258). Catalysed by alpha-1,3-mannosyltransferase: 123217140.
9. (GlcNAc)2 (Man)6 (PP-Dol)1 => (GlcNAc)2 (Man)7 (PP-Dol)1. Dolichyl phosphate D-mannose + G10595 <=> Dolichyl phosphate + G10596 (R06259, EC 2.4.1.259). Catalysed by alpha-1,2-mannosyltransferase: 123209377.
10. (GlcNAc)2 (Man)7 (PP-Dol)1 => (GlcNAc)2 (Man)8 (PP-Dol)1. Dolichyl phosphate D-mannose + G10596 <=> Dolichyl phosphate + G10597 (R06260, EC 2.4.1.260). Catalysed by alpha-1,6-mannosyltransferase: 123215301.
11. (GlcNAc)2 (Man)8 (PP-Dol)1 => (GlcNAc)2 (Man)9 (PP-Dol)1. Dolichyl phosphate D-mannose + G10597 <=> Dolichyl phosphate + G00007 (R06261, EC 2.4.1.261). Catalysed by alpha-1,2-mannosyltransferase: 123209377.
12. From the substrate of step 1: Dolichyl phosphate => Dolichyl beta-D-glucosyl phosphate. UDP-glucose + Dolichyl phosphate <=> UDP + Dolichyl beta-D-glucosyl phosphate (R01005, EC 2.4.1.117). Catalysed by dolichyl-phosphate beta-glucosyltransferase: 123192035, 123192208, 123227366.
13. Dolichyl beta-D-glucosyl phosphate + (GlcNAc)2 (Man)9 (PP-Dol)1 => (Glc)1 (GlcNAc)2 (Man)9 (PP-Dol)1. Dolichyl D-glucosyl phosphate + G00007 <=> Dolichyl phosphate + G10598 (R06262, EC 2.4.1.267). Catalysed by alpha-1,3-glucosyltransferase: 123198366.
14. (Glc)1 (GlcNAc)2 (Man)9 (PP-Dol)1 => (Glc)2 (GlcNAc)2 (Man)9 (PP-Dol)1. Dolichyl D-glucosyl phosphate + G10598 <=> Dolichyl phosphate + G10599 (R06263, EC 2.4.1.265). Catalysed by alpha-1,3-glucosyltransferase: 123216839.
15. (Glc)2 (GlcNAc)2 (Man)9 (PP-Dol)1 => (Glc)3 (GlcNAc)2 (Man)9 (PP-Dol)1. Dolichyl D-glucosyl phosphate + G10599 <=> Dolichyl phosphate + G00008 (R06264, EC 2.4.1.256). Catalysed by alpha-1,2-glucosyltransferase: 123218268.

## N-glycan precursor trimming (module M00073, complete in this genome)
1. (Glc)3 (GlcNAc)2 (Man)9 (Asn)1 => (Glc)2 (GlcNAc)2 (Man)9 (Asn)1. H2O + G00009 <=> beta-D-Glucose + G00171 (R05979, EC 3.2.1.106). Catalysed by mannosyl-oligosaccharide glucosidase: 123214948.
2. (Glc)2 (GlcNAc)2 (Man)9 (Asn)1 => (Glc)1 (GlcNAc)2 (Man)9 (Asn)1. H2O + G00171 <=> D-Glucose + G00010 (R05980, EC 3.2.1.207). Catalysed by mannosyl-oligosaccharide alpha-1,3-glucosidase: 123199165.
3. (Glc)1 (GlcNAc)2 (Man)9 (Asn)1 => (GlcNAc)2 (Man)9 (Asn)1. H2O + G00010 <=> D-Glucose + G00011 (R05981, EC 3.2.1.207). Catalysed by mannosyl-oligosaccharide alpha-1,3-glucosidase: 123199165.
4. (GlcNAc)2 (Man)9 (Asn)1 => (GlcNAc)2 (Man)8 (Asn)1. H2O + G00011 <=> D-Mannose + G10694 (R06722, EC 3.2.1.209). Catalysed by endoplasmic reticulum Man9GlcNAc2 1,2-alpha-mannosidase: 123192943, 123218754.
5. (GlcNAc)2 (Man)8 (Asn)1 => (GlcNAc)2 (Man)5 (Asn)1. G10694 + 3 H2O <=> G00012 + 3 D-Mannose (R12479, EC 3.2.1.113). Catalysed by mannosyl-oligosaccharide alpha-1,2-mannosidase: 123211185, 123219117.

## Further reactions
* (GlcNAc)3 (Man)5 (Asn)1 => (GlcNAc)3 (Man)3 (Asn)1. G00013 + 2 H2O <=> G00014 + 2 alpha-D-Mannose (R05984, EC 3.2.1.114). Catalysed by alpha-mannosidase II: 123195543.
* (GlcNAc)3 (Man)3 (Asn)1 => (GlcNAc)4 (Man)3 (Asn)1. UDP-N-acetyl-D-glucosamine + G00014 <=> UDP + G00015 (R05985, EC 2.4.1.143). Catalysed by alpha-1,6-mannosyl-glycoprotein beta-1,2-N-acetylglucosaminyltransferase: 123224169.
* (GlcNAc)4 (Man)3 (Asn)1 => (GlcNAc)5 (Man)3 (Asn)1. UDP-N-acetyl-D-glucosamine + G00015 <=> UDP + G00019 (R05986, EC 2.4.1.144). Catalysed by beta-1,4-mannosyl-glycoprotein beta-1,4-N-acetylglucosaminyltransferase: 123195193, 123195436, 123213828, 123217182, 123222401.
* (Glc)3 (GlcNAc)2 (Man)9 (PP-Dol)1 + Protein asparagine => Dolichyl diphosphate + (Glc)3 (GlcNAc)2 (Man)9 (Asn)1. Protein asparagine + G00008 <=> Dolichyl diphosphate + G00009 (R05976, EC 2.4.99.18). Catalysed by dolichyl-diphosphooligosaccharide---protein glycosyltransferase: 123195308, 123196404, 123200955, 123204134; dolichyl-diphosphooligosaccharide---protein glycosyltransferase subunit 1 (ribophorin I): 123193622, 123203126, 123226944, 123229599; dolichyl-diphosphooligosaccharide---protein glycosyltransferase subunit 2 (ribophorin II): 123216961, 123223894; dolichyl-diphosphooligosaccharide---protein glycosyltransferase subunit DAD1/OST2: 123196451, 123223145; dolichyl-diphosphooligosaccharide---protein glycosyltransferase subunit DDOST/WBP1: 123212751, 123228452; dolichyl-diphosphooligosaccharide---protein glycosyltransferase subunit MAGT1/TUSC3: 123192960; oligosaccharyltransferase complex subunit OSTC: 123194081, 123194082, 123200646; transmembrane protein 258: 123194309, 123200012; dolichyl-diphosphooligosaccharide--protein glycosyltransferase subunit KCP2: 123203360, 123207136, 123229844.
* Dolichol => Dolichyl phosphate. CTP + Dolichol <=> CDP + Dolichyl phosphate (R01018, EC 2.7.1.108). Catalysed by dolichol kinase: 123203286.
* GDP-mannose + Dolichyl phosphate => Dolichyl phosphate D-mannose. GDP-mannose + Dolichyl phosphate <=> GDP + Dolichyl phosphate D-mannose (R01009, EC 2.4.1.83). Catalysed by dolichol-phosphate mannosyltransferase: 123202627, 123228876; dolichol phosphate-mannose biosynthesis regulatory protein: 123222503; dolichol-phosphate mannosyltransferase subunit 3: 123222327.
* (GlcNAc)2 (Man)5 (Asn)1 => (GlcNAc)3 (Man)5 (Asn)1. UDP-N-acetyl-D-glucosamine + G00012 <=> UDP + G00013 (R05983, EC 2.4.1.101). Catalysed by alpha-1,3-mannosyl-glycoprotein beta-1,2-N-acetylglucosaminyltransferase: 123226889.
* Dolichyl diphosphate => Dolichyl phosphate. Dolichyl diphosphate + H2O <=> Dolichyl phosphate + Orthophosphate (R01004, EC 3.6.1.43). Catalysed by dolichyldiphosphatase: 123193112, 123201348, 123218990, 123225333.
* Polyprenol => Dolichol. Dolichol + NADP+ <=> Polyprenol + NADPH + H+ (R12299, EC 1.3.1.94). Catalysed by 3-oxo-5-alpha-steroid 4-dehydrogenase 3 / polyprenol reductase: 123228039.
* ditrans,polycis-Polyprenal => Dolichal. Dolichal + NADP+ <=> ditrans,polycis-Polyprenal + NADPH + H+ (R13444, EC 1.3.1.94). Catalysed by 3-oxo-5-alpha-steroid 4-dehydrogenase 3 / polyprenol reductase: 123228039.

## Interactions and regulation (reference wiring, genes placed by orthology)
* Key: -> activation, -| inhibition, => induced expression, =| repressed expression, --- binding, -+- dissociation, ..> indirect effect, -/- lost interaction, ... state change.
* 123192943 [MAN1B]/123218754 [MAN1B] is linked to 123211185 [MAN1A_C]/123219117 [MAN1A_C] (relation type not given)
* 123211185 [MAN1A_C]/123219117 [MAN1A_C] is linked to 123226889 [MGAT1] (relation type not given)

## Modules complete in this genome
* N-glycan precursor biosynthesis (M00055)
* N-glycosylation by oligosaccharyltransferase (M00072)
* N-glycan precursor trimming (M00073)
